Organism: Tarenaya hassleriana
Source: MapMan bin assignment (PLAZA 5.0)

Genes assigned to this bin (1):
- THA.LOC104800074

MapMan bin: Protein modification > targeting peptide maturation > endomembrane system > gamma secretase complex > component PEN2
Identifier: 18.11.1.5.3
Parent bin: Protein modification > targeting peptide maturation > endomembrane system > gamma secretase complex
